Lipopolysaccharide biosynthesis in Acetobacter aceti

Class: Bacterial outer membrane biogenesis. Proteins placed by automatic annotation (unreviewed entries).

Member: 3-deoxy-8-phosphooctulonate synthase (EC 2.5.1.55). Genes: kdsA (A0U92_04985, A0A1U9KEJ5)
  D-arabinose 5-phosphate + phosphoenolpyruvate + H2O = 3-deoxy-alpha-D-manno-2-octulosonate-8-phosphate + phosphate [RHEA:14053]
